Organism: Boechera stricta
Source: PlantRegMap
Method: promoter scan with the factor's binding motif, no further support

Genes with the motif in their promoter (248):
Bostr.10040s0213 Bostr.2902s0188 Bostr.30275s0194 Bostr.3148s0079 Bostr.1460s0174 Bostr.2902s0305 Bostr.0597s0072 Bostr.11793s0079 Bostr.26833s0522 Bostr.13671s0330 Bostr.13083s0015 Bostr.10689s0078 Bostr.25375s0026 Bostr.23794s0399 Bostr.0124s0136 Bostr.23794s0727 Bostr.7128s0221 Bostr.2570s0080 Bostr.29223s0149 Bostr.26959s0032 Bostr.2618s0059 Bostr.7867s1192 Bostr.25993s0574 Bostr.18473s0126 Bostr.7867s0927
Bostr.7867s1205 Bostr.26527s0443 Bostr.13208s0012 Bostr.18351s0183 Bostr.9638s0116 Bostr.26833s0159 Bostr.24340s0002 Bostr.4704s0001 Bostr.26527s0422 Bostr.28625s0222 Bostr.13671s0158 Bostr.12659s0223 Bostr.7867s0431 Bostr.7867s0535 Bostr.20505s0190 Bostr.6864s0061 Bostr.26833s0330 Bostr.28243s0007 Bostr.3359s0076 Bostr.25993s0451 Bostr.26959s0344 Bostr.18473s0209 Bostr.0697s0141 Bostr.7200s0150 Bostr.28625s0179
Bostr.28794s0027 Bostr.18473s0029 Bostr.29827s0227 Bostr.2626s0001 Bostr.27991s0005 Bostr.29044s0108 Bostr.1460s0084 Bostr.29827s0026 Bostr.13129s0215 Bostr.19424s0336 Bostr.13671s0469 Bostr.28625s0131 Bostr.26959s0282 Bostr.27991s0073 Bostr.25219s0261 Bostr.7867s1519 Bostr.25993s0360 Bostr.8819s0001 Bostr.20129s0080 Bostr.26833s0386 Bostr.7867s0499 Bostr.18351s0302 Bostr.7867s1562 Bostr.2128s0154 Bostr.26833s0163
Bostr.29044s0082 Bostr.7128s0382 Bostr.15774s0224 Bostr.29223s0163 Bostr.26833s0329 Bostr.18351s0229 Bostr.26833s0452 Bostr.19046s0035 Bostr.26959s0293 Bostr.25993s0345 Bostr.6864s0220 Bostr.13158s0183 Bostr.29223s0164 Bostr.13671s0215 Bostr.0556s0588 Bostr.19424s0887 Bostr.0568s0209 Bostr.18473s0051 Bostr.3288s0134 Bostr.23794s0701 Bostr.15654s0002 Bostr.1774s0020 Bostr.20903s0055 Bostr.7867s0699 Bostr.23794s0428
Bostr.13129s0277 Bostr.25993s0378 Bostr.26326s0051 Bostr.18473s0079 Bostr.0697s0099 Bostr.7200s0074 Bostr.8169s0048 Bostr.29223s0152 Bostr.25993s0418 Bostr.6864s0194 Bostr.13671s0090 Bostr.4824s0076 Bostr.27991s0114 Bostr.0556s0644 Bostr.7903s0060 Bostr.25993s0221 Bostr.13671s0456 Bostr.2021s0126 Bostr.13208s0011 Bostr.20910s0005 Bostr.26959s0097 Bostr.7128s0359 Bostr.24513s0046 Bostr.0568s0338 Bostr.7867s0429
Bostr.22252s0063 Bostr.3148s0116 Bostr.19424s1147 Bostr.29044s0042 Bostr.15697s0217 Bostr.26959s0342 Bostr.12302s0106 Bostr.13129s0201 Bostr.10040s0110 Bostr.7128s0157 Bostr.15774s0256 Bostr.0568s0318 Bostr.26833s0883 Bostr.0556s0135 Bostr.7128s0399 Bostr.22252s0059 Bostr.10273s0486 Bostr.20129s0503 Bostr.3148s0095 Bostr.13129s0276 Bostr.19424s0161 Bostr.25993s0153 Bostr.5325s0121 Bostr.11654s0001 Bostr.9638s0031
Bostr.0568s0494 Bostr.26959s0005 Bostr.13129s0044 Bostr.25219s0228 Bostr.29246s0015 Bostr.26959s0312 Bostr.10040s0007 Bostr.27991s0062 Bostr.26527s0016 Bostr.19424s1156 Bostr.2902s0203 Bostr.20910s0015 Bostr.25219s0142 Bostr.0124s0160 Bostr.13083s0014 Bostr.28794s0002 Bostr.10273s0478 Bostr.26959s0403 Bostr.3359s0122 Bostr.15774s0113 Bostr.0556s0195 Bostr.2128s0006 Bostr.22252s0278 Bostr.0556s0475 Bostr.13129s0258
Bostr.19424s1103 Bostr.25463s0374 Bostr.5763s0053 Bostr.29223s0177 Bostr.15774s0249 Bostr.29505s0015 Bostr.25494s0034 Bostr.5022s0155 Bostr.19046s0049 Bostr.13671s0457 Bostr.7867s1333 Bostr.27895s0014 Bostr.3359s0132 Bostr.13671s0051 Bostr.10040s0212 Bostr.27895s0110 Bostr.19424s1041 Bostr.25463s0050 Bostr.26527s0389 Bostr.30057s0033 Bostr.0556s0469 Bostr.30275s0193 Bostr.0556s0194 Bostr.19424s0335 Bostr.7867s0189
Bostr.0568s0394 Bostr.28625s0224 Bostr.13129s0391 Bostr.18473s0290 Bostr.25219s0557 Bostr.9600s0014 Bostr.5022s0135 Bostr.2199s0055 Bostr.21942s0016 Bostr.3148s0168 Bostr.8819s0134 Bostr.0556s0711 Bostr.28794s0012 Bostr.15697s0227 Bostr.13129s0200 Bostr.20129s0162 Bostr.28625s0178 Bostr.10058s0019 Bostr.23794s0043 Bostr.3148s0200 Bostr.26833s0848 Bostr.26675s0406 Bostr.26675s0050 Bostr.25993s0305 Bostr.2902s0309
Bostr.23794s0637 Bostr.26326s0064 Bostr.29827s0211 Bostr.13404s0026 Bostr.27991s0068 Bostr.7903s0043 Bostr.26527s0195 Bostr.10273s0104 Bostr.7128s0220 Bostr.19424s0586 Bostr.7128s0360 Bostr.1460s0173 Bostr.18351s0338 Bostr.12659s0375 Bostr.3148s0094 Bostr.13129s0284 Bostr.25570s0015 Bostr.19424s0316 Bostr.22252s0279 Bostr.7200s0142 Bostr.25494s0035 Bostr.23794s0875 Bostr.26833s0544

Regulon: Bostr.13129s0364 targets
